Hydrogen sulfide biosynthesis in Lachancea meyersii CBS 8951

Class: Sulfur metabolism. Proteins placed by automatic annotation (unreviewed entries).

Sub-pathway: sulfite from sulfate
Step 1 of 3: sulfate adenylyltransferase (EC 2.7.7.4). Genes: MET3 (LAME_0C01728G, A0A1G4IZ63)
  sulfate + ATP + H(+) = adenosine 5'-phosphosulfate + diphosphate [RHEA:18133]
Step 2 of 3: adenylyl-sulfate kinase (EC 2.7.1.25). Genes: LAME_0G15852G (A0A1G4KAV1)
  adenosine 5'-phosphosulfate + ATP = 3'-phosphoadenylyl sulfate + ADP + H(+) [RHEA:24152]
